One subsystem of EMBL GEMs Lactobacillus senioris DSM 24302 JCM 17472, a genome-scale metabolic model of Lactobacillus senioris DSM 24302 JCM 17472: 84 reactions and 6 genes.
The model file names no subsystems; reactions are grouped by the subsystem or pathway that their identifiers have in BiGG, VMH, KEGG or MetaCyc, so a group may be only a fragment of its pathway.

1. Acyl-(acyl carrier protein):phosphate acyltransferase (C12:0)
   Dodecanoyl-ACP (n-C12:0ACP) + H+ + Phosphate → Acyl carrier protein + Dodecanoly-phosphate (n-C12:0)  (cytosol)
   Genes: WP_056978358.1

2. Acyl-phosphate:glycerol-3-phosphate acyltransferase (C12:0)
   Dodecanoly-phosphate (n-C12:0) + Glycerol 3-phosphate → 1-dodecanoyl-sn-glycerol 3-phosphate + H+ + Phosphate  (cytosol)
   Genes: WP_056978350.1

3. 1-tetradecanoyl-sn-glycerol 3-phosphate O-acyltransferase (n-C12:0), EC 2.3.1.51
   1-dodecanoyl-sn-glycerol 3-phosphate + Dodecanoyl-ACP (n-C12:0ACP) → Acyl carrier protein + 1,2-didodecanoyl-sn-glycerol 3-phosphate  (cytosol)

4. CDP-diacylglycerol synthetase (n-C12:0), EC 2.7.7.41
   CTP + H+ + 1,2-didodecanoyl-sn-glycerol 3-phosphate → CDP-1,2-didodecanoylglycerol + Diphosphate  (cytosol)
   Genes: WP_056978225.1

5. Phosphatidylglycerol synthase (n-C12:0), EC 2.7.8.5
   CDP-1,2-didodecanoylglycerol + Glycerol 3-phosphate → CMP + H+ + Phosphatidylglycerophosphate (didodecanoyl, n-C12:0)  (cytosol)

6. Phosphatidylserine syntase (n-C12:0), EC 2.7.8.8
   CDP-1,2-didodecanoylglycerol + L-Serine → CMP + H+ + Phosphatidylserine (didodecanoyl, n-C12:0)  (cytosol)

7. Phosphatidylserine decarboxylase (n-C12:0), EC 4.1.1.65
   H+ + Phosphatidylserine (didodecanoyl, n-C12:0) → CO2 + Phosphatidylethanolamine (didodecanoyl, n-C12:0)  (cytosol)

8. Acyl-(acyl carrier protein):phosphate acyltransferase (C14:0)
   H+ + Myristoyl-ACP (n-C14:0ACP) + Phosphate → Acyl carrier protein + Tetradecanoyl-phosphate (n-C14:0)  (cytosol)
   Genes: WP_056978358.1

9. Acyl-phosphate:glycerol-3-phosphate acyltransferase (C14:0)
   Glycerol 3-phosphate + Tetradecanoyl-phosphate (n-C14:0) → 1-tetradecanoyl-sn-glycerol 3-phosphate + H+ + Phosphate  (cytosol)
   Genes: WP_056978350.1

10. 1-tetradecanoyl-sn-glycerol 3-phosphate O-acyltransferase (n-C14:0), EC 2.3.1.51
   1-tetradecanoyl-sn-glycerol 3-phosphate + Myristoyl-ACP (n-C14:0ACP) → Acyl carrier protein + 1,2-ditetradecanoyl-sn-glycerol 3-phosphate  (cytosol)

11. CDP-diacylglycerol synthetase (n-C14:0), EC 2.7.7.41
   CTP + H+ + 1,2-ditetradecanoyl-sn-glycerol 3-phosphate → CDP-1,2-ditetradecanoylglycerol + Diphosphate  (cytosol)
   Genes: WP_056978225.1

12. Phosphatidylglycerol synthase (n-C14:0)
   CDP-1,2-ditetradecanoylglycerol + Glycerol 3-phosphate → CMP + H+ + Phosphatidylglycerophosphate (ditetradecanoyl, n-C14:0)  (cytosol)

13. Phosphatidylserine syntase (n-C14:0)
   CDP-1,2-ditetradecanoylglycerol + L-Serine → CMP + H+ + Phosphatidylserine (ditetradecanoyl, n-C14:0)  (cytosol)

14. Phosphatidylserine decarboxylase (n-C14:0)
   H+ + Phosphatidylserine (ditetradecanoyl, n-C14:0) → CO2 + Phosphatidylethanolamine (ditetradecanoyl, n-C14:0)  (cytosol)

15. Acyl-(acyl carrier protein):phosphate acyltransferase (C16:0)
   H+ + Palmitoyl-ACP (n-C16:0ACP) + Phosphate → Acyl carrier protein + Hexadecanoyl-phosphate (n-C16:0)  (cytosol)
   Genes: WP_056978358.1

16. Acyl-phosphate:glycerol-3-phosphate acyltransferase (C16:0)
   Glycerol 3-phosphate + Hexadecanoyl-phosphate (n-C16:0) → 1-hexadecanoyl-sn-glycerol 3-phosphate + H+ + Phosphate  (cytosol)
   Genes: WP_056978350.1

17. 1-hexadecanoyl-sn-glycerol 3-phosphate O-acyltransferase (n-C16:0), EC 2.3.1.51
   1-hexadecanoyl-sn-glycerol 3-phosphate + Palmitoyl-ACP (n-C16:0ACP) → Acyl carrier protein + 1,2-dihexadecanoyl-sn-glycerol 3-phosphate  (cytosol)

18. CDP-diacylglycerol synthetase (n-C16:0), EC 2.7.7.41
   CTP + H+ + 1,2-dihexadecanoyl-sn-glycerol 3-phosphate → CDP-1,2-dihexadecanoylglycerol + Diphosphate  (cytosol)
   Genes: WP_056978225.1

19. CDPPT160
   CDP-1,2-dihexadecanoylglycerol + Myo-Inositol → CMP + H+ + Phosphatidyl 1D myo inositol  (cytosol)

20. Phosphatidylglycerol synthase (n-C16:0), EC 2.7.8.5
   CDP-1,2-dihexadecanoylglycerol + Glycerol 3-phosphate → CMP + H+ + Phosphatidylglycerophosphate (dihexadecanoyl, n-C16:0)  (cytosol)

21. Acyl-(acyl carrier protein):phosphate acyltransferase (C16:1)
   H+ + Cis-hexadec-9-enoyl-[acyl-carrier protein] (n-C16:1) + Phosphate → Acyl carrier protein + Hexadecanoyl-phosphate (n-C16:1)  (cytosol)
   Genes: WP_056978358.1

22. Acyl-phosphate:glycerol-3-phosphate acyltransferase (C16:1)
   Glycerol 3-phosphate + Hexadecanoyl-phosphate (n-C16:1) → 1-hexadec-9-enoyl-sn-glycerol 3-phosphate + H+ + Phosphate  (cytosol)
   Genes: WP_056978350.1

23. 1-hexadec-7-enoyl-sn-glycerol 3-phosphate O-acyltransferase (n-C16:1), EC 2.3.1.51
   1-hexadec-9-enoyl-sn-glycerol 3-phosphate + Cis-hexadec-9-enoyl-[acyl-carrier protein] (n-C16:1) → Acyl carrier protein + 1,2-dihexadec-9-enoyl-sn-glycerol 3-phosphate  (cytosol)

24. CDP-diacylglycerol synthetase (n-C16:1), EC 2.7.7.41
   CTP + H+ + 1,2-dihexadec-9-enoyl-sn-glycerol 3-phosphate → CDP-1,2-dihexadec-9-enoylglycerol + Diphosphate  (cytosol)
   Genes: WP_056978225.1

25. Phosphatidylglycerol synthase (n-C16:1), EC 2.7.8.5
   CDP-1,2-dihexadec-9-enoylglycerol + Glycerol 3-phosphate → CMP + H+ + Phosphatidylglycerophosphate (dihexadec-9-enoyl, n-C16:1)  (cytosol)

26. Acyl-(acyl carrier protein):phosphate acyltransferase (C18:0)
   H+ + Octadecanoyl-ACP (n-C18:0ACP) + Phosphate → Acyl carrier protein + Octadecanoyl-phosphate (n-C18:0)  (cytosol)
   Genes: WP_056978358.1

27. Acyl-phosphate:glycerol-3-phosphate acyltransferase (C18:0)
   Glycerol 3-phosphate + Octadecanoyl-phosphate (n-C18:0) → 1-octadecanoyl-sn-glycerol 3-phosphate + H+ + Phosphate  (cytosol)
   Genes: WP_056978350.1

28. 1-octadecanoyl-sn-glycerol 3-phosphate O-acyltransferase (n-C18:0), EC 2.3.1.51
   1-octadecanoyl-sn-glycerol 3-phosphate + Octadecanoyl-ACP (n-C18:0ACP) → Acyl carrier protein + 1,2-dioctadecanoyl-sn-glycerol 3-phosphate  (cytosol)

29. CDP-diacylglycerol synthetase (n-C18:0), EC 2.7.7.41
   CTP + H+ + 1,2-dioctadecanoyl-sn-glycerol 3-phosphate → CDP-1,2-dioctadecanoylglycerol + Diphosphate  (cytosol)
   Genes: WP_056978225.1

30. Phosphatidylglycerol synthase (n-C18:0), EC 2.7.8.5
   CDP-1,2-dioctadecanoylglycerol + Glycerol 3-phosphate → CMP + H+ + Phosphatidylglycerophosphate (dioctadecanoyl, n-C18:0)  (cytosol)

31. Phosphatidylserine syntase (n-C18:0), EC 2.7.8.8
   CDP-1,2-dioctadecanoylglycerol + L-Serine → CMP + H+ + Phosphatidylserine (dioctadecanoyl, n-C18:0)  (cytosol)

32. Phosphatidylserine decarboxylase (n-C18:0), EC 4.1.1.65
   H+ + Phosphatidylserine (dioctadecanoyl, n-C18:0) → CO2 + Phosphatidylethanolamine (dioctadecanoyl, n-C18:0)  (cytosol)

33. Acyl-(acyl carrier protein):phosphate acyltransferase (C18:1)
   H+ + Cis-octadec-11-enoyl-[acyl-carrier protein] (n-C18:1) + Phosphate → Acyl carrier protein + Octadecanoyl-phosphate (n-C18:1)  (cytosol)
   Genes: WP_056978358.1

34. Acyl-phosphate:glycerol-3-phosphate acyltransferase (C18:1)
   Glycerol 3-phosphate + Octadecanoyl-phosphate (n-C18:1) → 1-octadec-11-enoyl-sn-glycerol 3-phosphate + H+ + Phosphate  (cytosol)
   Genes: WP_056978350.1

35. 1-octadec-7-enoyl-sn-glycerol 3-phosphate O-acyltransferase (n-C18:1), EC 2.3.1.51
   1-octadec-11-enoyl-sn-glycerol 3-phosphate + Cis-octadec-11-enoyl-[acyl-carrier protein] (n-C18:1) → Acyl carrier protein + 1,2-dioctadec-11-enoyl-sn-glycerol 3-phosphate  (cytosol)

36. CDP-diacylglycerol synthetase (n-C18:1), EC 2.7.7.41
   CTP + H+ + 1,2-dioctadec-11-enoyl-sn-glycerol 3-phosphate → CDP-1,2-dioctadec-11-enoylglycerol + Diphosphate  (cytosol)
   Genes: WP_056978225.1

37. Phosphatidylglycerol synthase (n-C18:1), EC 2.7.8.5
   CDP-1,2-dioctadec-11-enoylglycerol + Glycerol 3-phosphate → CMP + H+ + Phosphatidylglycerophosphate (dioctadec-11-enoyl, n-C18:1)  (cytosol)

38. Diacylglycerol kinase (n-C12:0)
   1,2-Diacyl-sn-glycerol (didodecanoyl, n-C12:0) + ATP → ADP + H+ + 1,2-didodecanoyl-sn-glycerol 3-phosphate  (cytosol)
   Genes: WP_056978512.1

39. Diacylglycerol kinase (n-C14:0)
   1,2-Diacyl-sn-glycerol (ditetradecanoyl, n-C14:0) + ATP → ADP + H+ + 1,2-ditetradecanoyl-sn-glycerol 3-phosphate  (cytosol)
   Genes: WP_056978512.1

40. Diacylglycerol kinase (n-C16:0), EC 2.7.1.107
   1,2-Diacyl-sn-glycerol (dihexadecanoyl, n-C16:0) + ATP → ADP + H+ + 1,2-dihexadecanoyl-sn-glycerol 3-phosphate  (cytosol)
   Genes: WP_056978512.1

41. Diacylglycerol kinase (n-C18:0)
   1,2-Diacyl-sn-glycerol (dioctadecanoyl, n-C18:0) + ATP → ADP + H+ + 1,2-dioctadecanoyl-sn-glycerol 3-phosphate  (cytosol)
   Genes: WP_056978512.1

42. Diacylglycerol kinase (n-C18:1)
   1,2-Diacyl-sn-glycerol (dioctadec-11-enoyl, n-C18:1) + ATP → ADP + H+ + 1,2-dioctadec-11-enoyl-sn-glycerol 3-phosphate  (cytosol)
   Genes: WP_056978512.1

43. Lysophospholipase L2 (2-acylglycerophosphotidate, n-C16:0), EC 3.1.1.5
   2-hexadecanoyl-sn-glycerol 3-phosphate + H2O → Glycerol 3-phosphate + 2 H+ + Hexadecanoate (n-C16:0)  (cytosol)

44. Glycerol-3-phosphate acyltransferase (C12:0), EC 2.3.1.15
   Dodecanoyl-ACP (n-C12:0ACP) + Glycerol 3-phosphate → 1-dodecanoyl-sn-glycerol 3-phosphate + Acyl carrier protein  (cytosol)
   Genes: WP_056978358.1

45. Glycerol-3-phosphate acyltransferase (C14:0), EC 2.3.1.15
   Glycerol 3-phosphate + Myristoyl-ACP (n-C14:0ACP) → 1-tetradecanoyl-sn-glycerol 3-phosphate + Acyl carrier protein  (cytosol)
   Genes: WP_056978358.1

46. Glycerol-3-phosphate acyltransferase (C16:0), EC 2.3.1.15
   Glycerol 3-phosphate + Palmitoyl-ACP (n-C16:0ACP) → 1-hexadecanoyl-sn-glycerol 3-phosphate + Acyl carrier protein  (cytosol)
   Genes: WP_056978350.1 or WP_056978358.1

47. Glycerol-3-phosphate acyltransferase (C18:0), EC 2.3.1.15
   Glycerol 3-phosphate + Octadecanoyl-ACP (n-C18:0ACP) → 1-octadecanoyl-sn-glycerol 3-phosphate + Acyl carrier protein  (cytosol)
   Genes: WP_056978350.1 or WP_056978358.1

48. Glycerol-3-phosphate acyltransferase (C18:1), EC 2.3.1.15
   Glycerol 3-phosphate + Cis-octadec-11-enoyl-[acyl-carrier protein] (n-C18:1) → 1-octadec-11-enoyl-sn-glycerol 3-phosphate + Acyl carrier protein  (cytosol)
   Genes: WP_056978350.1 or WP_056978358.1

49. Glycerol-3-phosphate dehydrogenase (NAD), EC 1.1.1.94
   Glycerol 3-phosphate + NAD+ ⇌ Dihydroxyacetone phosphate + H+ + NADH  (cytosol)
   Genes: WP_056978094.1

50. 2-acyl-glycerophospho-ethanolamine acyltransferase (n-C16:0), EC 2.3.1.40
   2-Acyl-sn-glycero-3-phosphoethanolamine (n-C16:0) + ATP + Hexadecanoate (n-C16:0) → AMP + Phosphatidylethanolamine (dihexadecanoyl, n-C16:0) + Diphosphate  (cytosol)

51. Lysophospholipase L2 (2-acylglycerophosphoethanolamine, n-C12:0)
   2-Acyl-sn-glycero-3-phosphoethanolamine (n-C12:0) + H2O → Dodecanoate (n-C12:0) + Sn-Glycero-3-phosphoethanolamine + H+  (cytosol)

52. Glycerophosphodiester phosphodiesterase (Glycerophosphoethanolamine), EC 3.1.4.46
   Sn-Glycero-3-phosphoethanolamine + H2O → Ethanolamine + Glycerol 3-phosphate + H+  (cytosol)
   Genes: WP_056977451.1

53. Lysophospholipase L2 (2-acylglycerophosphoethanolamine, n-C14:0)
   2-Acyl-sn-glycero-3-phosphoethanolamine (n-C14:0) + H2O → Sn-Glycero-3-phosphoethanolamine + H+ + Tetradecanoate (n-C14:0)  (cytosol)

54. Lysophospholipase L2 (2-acylglycerophosphoethanolamine, n-C18:0), EC 3.1.1.5
   2-Acyl-sn-glycero-3-phosphoethanolamine (n-C18:0) + H2O → Sn-Glycero-3-phosphoethanolamine + H+ + Octadecanoate (n-C18:0)  (cytosol)

55. Lysophospholipase L2 (2-acylglycerophosphoglycerol, n-C14:0)
   2-Acyl-sn-glycero-3-phosphoglycerol (n-C14:0) + H2O → Glycerophosphoglycerol + H+ + Tetradecanoate (n-C14:0)  (cytosol)

56. Glycerophosphodiester phosphodiesterase (Glycerophosphoglycerol), EC 3.1.4.46
   Glycerophosphoglycerol + H2O → Glycerol + Glycerol 3-phosphate + H+  (cytosol)
   Genes: WP_056977451.1

57. Lysophospholipase L2 (2-acylglycerophosphoglycerol, n-C16:0)
   2-Acyl-sn-glycero-3-phosphoglycerol (n-C16:0) + H2O → Glycerophosphoglycerol + H+ + Hexadecanoate (n-C16:0)  (cytosol)

58. Lysophospholipase L2 (2-acylglycerophosphoglycerol, n-C16:1)
   2-Acyl-sn-glycero-3-phosphoglycerol (n-C16:1) + H2O → Glycerophosphoglycerol + H+ + Hexadecenoate (n-C16:1)  (cytosol)

59. 2-acyl-glycerophospho-ethanolamine acyltransferase (n-C16:1)
   2-Acyl-sn-glycero-3-phosphoethanolamine (n-C16:1) + ATP + Hexadecenoate (n-C16:1) → AMP + Phosphatidylethanolamine (dihexadec-9enoyl, n-C16:1) + Diphosphate  (cytosol)

60. Lysophospholipase L2 (2-acylglycerophosphoglycerol, n-C18:0)
   2-Acyl-sn-glycero-3-phosphoglycerol (n-C18:0) + H2O → Glycerophosphoglycerol + H+ + Octadecanoate (n-C18:0)  (cytosol)

61. Lysophospholipase L2 (2-acylglycerophosphoglycerol, n-C18:1)
   2-Acyl-sn-glycero-3-phosphoglycerol (n-C18:1) + H2O → Glycerophosphoglycerol + H+ + Octadecenoate (n-C18:1)  (cytosol)

62. Phosphatidate phosphatase (periplasmic, n-C12:0)
   H2O + 1,2-didodecanoyl-sn-glycerol 3-phosphate → 1,2-Diacyl-sn-glycerol (didodecanoyl, n-C12:0) + Phosphate  (periplasm)

63. Phosphatidate phosphatase (periplasmic, n-C14:0)
   H2O + 1,2-ditetradecanoyl-sn-glycerol 3-phosphate → 1,2-Diacyl-sn-glycerol (ditetradecanoyl, n-C14:0) + Phosphate  (periplasm)

64. Phosphatidate phosphatase (periplasmic, n-C18:0)
   H2O + 1,2-dioctadecanoyl-sn-glycerol 3-phosphate → 1,2-Diacyl-sn-glycerol (dioctadecanoyl, n-C18:0) + Phosphate  (periplasm)

65. Phosphatidate phosphatase (periplasmic, n-C18:1)
   H2O + 1,2-dioctadec-11-enoyl-sn-glycerol 3-phosphate → 1,2-Diacyl-sn-glycerol (dioctadec-11-enoyl, n-C18:1) + Phosphate  (periplasm)

66. Phosphatidylglycerol phosphate phosphatase (periplasm, n-C14:0), EC 3.1.3.27
   H2O + Phosphatidylglycerophosphate (didodecanoyl, n-C12:0) → Phosphatidylglycerol (didodecanoyl, n-C12:0) + Phosphate  (periplasm)

67. Phospholipase A2 (phosphatidylglycerol, n-C12:0) (periplasm)
   H2O + Phosphatidylglycerol (didodecanoyl, n-C12:0) → 1-Acyl-sn-glycero-3-phosphoglycerol (n-C12:0) + Dodecanoate (n-C12:0) + H+  (periplasm)

68. Lysophospholipase L1 (2-acylglycerophosphoglycerol, n-C12:0) (periplasm)
   1-Acyl-sn-glycero-3-phosphoglycerol (n-C12:0) + H2O → Dodecanoate (n-C12:0) + Glycerophosphoglycerol + H+  (periplasm)

69. Phosphatidylglycerol phosphate phosphatase (periplasm, n-C14:0)
   H2O + Phosphatidylglycerophosphate (ditetradecanoyl, n-C14:0) → Phosphatidylglycerol (ditetradecanoyl, n-C14:0) + Phosphate  (periplasm)

70. Phospholipase A1 (phosphatidylglycerol, n-C14:0) (periplasm)
   H2O + Phosphatidylglycerol (ditetradecanoyl, n-C14:0) → 2-Acyl-sn-glycero-3-phosphoglycerol (n-C14:0) + H+ + Tetradecanoate (n-C14:0)  (periplasm)

71. Phosphatidylglycerol phosphate phosphatase (periplasm, n-C16:0), EC 3.1.3.27
   H2O + Phosphatidylglycerophosphate (dihexadecanoyl, n-C16:0) → Phosphatidylglycerol (dihexadecanoyl, n-C16:0) + Phosphate  (periplasm)

72. Phospholipase A1 (phosphatidylglycerol, n-C16:0) (periplasm)
   H2O + Phosphatidylglycerol (dihexadecanoyl, n-C16:0) → 2-Acyl-sn-glycero-3-phosphoglycerol (n-C16:0) + H+ + Hexadecanoate (n-C16:0)  (periplasm)

73. Phosphatidylglycerol phosphate phosphatase (periplasm, n-C16:1), EC 3.1.3.27
   H2O + Phosphatidylglycerophosphate (dihexadec-9-enoyl, n-C16:1) → Phosphatidylglycerol (dihexadec-9-enoyl, n-C16:1) + Phosphate  (periplasm)

74. Phospholipase A1 (phosphatidylglycerol, n-C16:1) (periplasm)
   H2O + Phosphatidylglycerol (dihexadec-9-enoyl, n-C16:1) → 2-Acyl-sn-glycero-3-phosphoglycerol (n-C16:1) + H+ + Hexadecenoate (n-C16:1)  (periplasm)

75. Phosphatidylglycerol phosphate phosphatase (periplasm, n-C18:0), EC 3.1.3.27
   H2O + Phosphatidylglycerophosphate (dioctadecanoyl, n-C18:0) → Phosphatidylglycerol (dioctadecanoyl, n-C18:0) + Phosphate  (periplasm)

76. Phospholipase A1 (phosphatidylglycerol, n-C18:0) (periplasm)
   H2O + Phosphatidylglycerol (dioctadecanoyl, n-C18:0) → 2-Acyl-sn-glycero-3-phosphoglycerol (n-C18:0) + H+ + Octadecanoate (n-C18:0)  (periplasm)

77. Phosphatidylglycerol phosphate phosphatase (periplasm, n-C18:1), EC 3.1.3.27
   H2O + Phosphatidylglycerophosphate (dioctadec-11-enoyl, n-C18:1) → Phosphatidylglycerol (dioctadec-11-enoyl, n-C18:1) + Phosphate  (periplasm)

78. Phospholipase A1 (phosphatidylglycerol, n-C18:1) (periplasm)
   H2O + Phosphatidylglycerol (dioctadec-11-enoyl, n-C18:1) → 2-Acyl-sn-glycero-3-phosphoglycerol (n-C18:1) + H+ + Octadecenoate (n-C18:1)  (periplasm)

79. Phospholipase A1 (phosphatidate, n-C16:0) (periplasm), EC 3.1.1.32
   H2O + 1,2-dihexadecanoyl-sn-glycerol 3-phosphate → 2-hexadecanoyl-sn-glycerol 3-phosphate + Hexadecanoate (n-C16:0)  (periplasm)

80. Phospholipase A1 (phosphatidylethanolamine, n-C12:0) (periplasm)
   H2O + Phosphatidylethanolamine (didodecanoyl, n-C12:0) → 2-Acyl-sn-glycero-3-phosphoethanolamine (n-C12:0) + Dodecanoate (n-C12:0) + H+  (periplasm)

81. Phospholipase A1 (phosphatidylethanolamine, n-C14:0) (periplasm)
   H2O + Phosphatidylethanolamine (ditetradecanoyl, n-C14:0) → 2-Acyl-sn-glycero-3-phosphoethanolamine (n-C14:0) + H+ + Tetradecanoate (n-C14:0)  (periplasm)

82. Phospholipase A1 (phosphatidylethanolamine, n-C16:0) (periplasm), EC 3.1.1.32
   H2O + Phosphatidylethanolamine (dihexadecanoyl, n-C16:0) → 2-Acyl-sn-glycero-3-phosphoethanolamine (n-C16:0) + H+ + Hexadecanoate (n-C16:0)  (periplasm)

83. Phospholipase A1 (phosphatidylethanolamine, n-C16:1) (periplasm)
   H2O + Phosphatidylethanolamine (dihexadec-9enoyl, n-C16:1) → 2-Acyl-sn-glycero-3-phosphoethanolamine (n-C16:1) + H+ + Hexadecenoate (n-C16:1)  (periplasm)

84. Phospholipase A1 (phosphatidylethanolamine, n-C18:0) (periplasm), EC 3.1.1.32
   H2O + Phosphatidylethanolamine (dioctadecanoyl, n-C18:0) → 2-Acyl-sn-glycero-3-phosphoethanolamine (n-C18:0) + H+ + Octadecanoate (n-C18:0)  (periplasm)

Subsystem: Glycerophospholipid metabolism